Pyruvate fermentation in Seonamhaeicola marinus

Class: Fermentation. Proteins placed by automatic annotation (unreviewed entries).

Sub-pathway: formate from pyruvate
Step 1 of 1: formate C-acetyltransferase (EC 2.3.1.54). Genes: pflB (FUA24_02325, A0A5D0J9N4)
  formate + acetyl-CoA = pyruvate + CoA [RHEA:11844]
